Tetrahydrofolate biosynthesis in Enterococcus ureasiticus

Class: Cofactor biosynthesis. Proteins placed by automatic annotation (unreviewed entries).

Sub-pathway: 5,6,7,8-tetrahydrofolate from 7,8-dihydrofolate
Step 1 of 1: dihydrofolate reductase (EC 1.5.1.3). Genes: BCR21_01190 (A0A1E5GLQ5)
  (6S)-5,6,7,8-tetrahydrofolate + NADP(+) = 7,8-dihydrofolate + NADPH + H(+) [RHEA:15009]
